Organism: Chloroceryle aenea. Proteins placed by automatic annotation (unreviewed entries).

Sub-pathway: pyridoxine 5'-phosphate from D-erythrose 4-phosphate
Step 3 of 5: phosphoserine transaminase (EC 2.6.1.52). Genes: Psat1 (CHLAEN_R13156, A0A7K9U2W2)
  O-phospho-L-serine + 2-oxoglutarate = 3-phosphooxypyruvate + L-glutamate [RHEA:14329]

Pathway: pyridoxine 5'-phosphate biosynthesis (cofactor biosynthesis) in Chloroceryle aenea.
